Cysteine biosynthesis in Ponticoccus alexandrii C31

Genome GCF_016806125.1 (Alphaproteobacteria); 6 of 8 orthologous groups present.

- MET3, Sulfate adenylyltransferase small subunit (COG2046; EC 2.7.7.4): GQA70_RS01905 (WP_023851944.1, 691 aa)
  sulfate + ATP + H(+) = adenosine 5'-phosphosulfate + diphosphate
- CysC, Adenylylsulfate kinase (COG0529; EC 2.7.1.25): GQA70_RS01905 (WP_023851944.1, 691 aa)
  adenosine 5'-phosphosulfate + ATP = 3'-phosphoadenylyl sulfate + ADP + H(+)
- CysH, Phosphoadenylyl sulfate (PAPS) reductase (COG0175; EC 1.8.4.8): GQA70_RS12125 (WP_023850091.1, 260 aa)
  [thioredoxin]-disulfide + sulfite + adenosine 3',5'-bisphosphate + 2 H(+) = [thioredoxin]-dithiol + 3'-phosphoadenylyl sulfate
- CysI, Sulfite reductase beta subunit (hemoprotein) (COG0155; EC 1.8.1.2): GQA70_RS02235 (WP_023848885.1, 381 aa), GQA70_RS12120 (WP_023850092.1, 555 aa)
  hydrogen sulfide + 3 NADP(+) + 3 H2O = sulfite + 3 NADPH + 4 H(+)
- CysE, Serine acetyltransferase (COG1045; EC 2.3.1.30): GQA70_RS08205 (WP_023850187.1, 269 aa)
  L-serine + acetyl-CoA = O-acetyl-L-serine + CoA
- CysK, Cysteine synthase (COG0031; EC 2.5.1.47): GQA70_RS08335 (WP_023848180.1, 344 aa), GQA70_RS18885 (WP_023848644.1, 317 aa)
  O-acetyl-L-serine + hydrogen sulfide = L-cysteine + acetate
Not found in this genome: CysN (COG2895), CysJ (COG0369)
